Cytokinins 9-N-glucoside biosynthesis

Organism: Lactuca sativa
Source: Plant Reactome R-LSA-1119375; GO: cytokinin biosynthetic process (GO:0009691)

Inferred computationally, by protein orthology, from the curated rice pathway; names of forms and residue numbers follow that pathway's proteins.

Part of: Hormone signaling, transport, and metabolism

Steps (the source gives no order):

(1) trans-zeatin+UDP-D-glucose->trans-zeatin-9-N-glucoside+UDP
Equation: trans-zeatin + UDP-Glc -> trans-zeatin-9-N-glucoside + UDP
Compartment: cytosol
Where:
  UDP-Glc = UDP-alpha-D-glucose(2-)
  trans-zeatin-9-N-glucoside = 9-(alpha-D-glucosyl)-trans-zeatin

(2) dihydrozeatin+UDP-D-glucose->dihydrozeatin-9-N-glucoside+UDP
Equation: dihydrozeatin + UDP-Glc -> dihydrozeatin-9-N-glucoside + UDP
Compartment: cytosol
Where:
  dihydrozeatin-9-N-glucoside = 9-(alpha-D-glucosyl)dihydrozeatin

(3) isopentenyladenine+UDP-D-glucose->isopentenyladenine-9-N-glucoside+UDP
Equation: isopentenyladenine + UDP-Glc -> isopentenyladenine-9-N-glucoside + UDP
Compartment: cytosol
Catalyst: Homologues of UDP-glucoronosyl and UDP-glucosyl transferase domain containing protein (LOC_OS07G13770.1), hexosyltransferase activity (EC 2.4.1)
Where:
  isopentenyladenine = N(6)-dimethylallyladenine
  isopentenyladenine-9-N-glucoside = 9-(alpha-D-glucosyl)-N(6)-isopentenyladenine
  Homologues of UDP-glucoronosyl and UDP-glucosyl transferase domain containing protein (LOC_OS07G13770.1) = any of gene-LSAT_5X168241, gene-LSAT_2X116861, gene-LSAT_2X119980, gene-LSAT_9X25060, gene-LSAT_9X25020, gene-LSAT_2X116801, gene-LSAT_2X116781, gene-LSAT_2X116741, gene-LSAT_2X119780, gene-LSAT_5X168261, gene-LSAT_9X40541, gene-LSAT_9X24940

(4) benzyladenine+UDP-D-glucose->benzyladenine-9-N-glucoside+UDP
Equation: benzyladenine + UDP-Glc -> benzyladenine-9-N-glucoside + UDP
Compartment: cytosol
Where:
  benzyladenine = N-benzyladenine
  benzyladenine-9-N-glucoside = N-benzyl-9-(alpha-D-glucosyl)adenine

(5) kinetin+UDP-D-glucose->kinetin-9-N-glucoside+UDP
Equation: kinetin + UDP-Glc -> kinetin-9-N-glucoside + UDP
Compartment: cytosol
Where:
  kinetin-9-N-glucoside = 9-(alpha-D-glucosyl)kinetin

(6) cis-zeatin+UDP-D-glucose->cis-zeatin-9-N-glucoside+UDP
Equation: cis-zeatin + UDP-Glc -> cis-zeatin-9-N-glucoside + UDP
Compartment: cytosol
Where:
  cis-zeatin-9-N-glucoside = 9-(alpha-D-glucosyl)-cis-zeatin

Genes (12): gene-LSAT_2X116741, gene-LSAT_2X116781, gene-LSAT_2X116801, gene-LSAT_2X116861, gene-LSAT_2X119780, gene-LSAT_2X119980, gene-LSAT_5X168241, gene-LSAT_5X168261, gene-LSAT_9X24940, gene-LSAT_9X25020, gene-LSAT_9X25060, gene-LSAT_9X40541